# Protein processing in endoplasmic reticulum - Andrographis paniculata
KEGG pathway apan04141
Organism: Andrographis paniculata (Eukaryotes > Plants > Eudicots > Acanthus family)
Projected from a reference pathway through KEGG orthologs, so not all of it need apply to this organism.
Class: Genetic Information Processing > Folding, sorting and degradation

The endoplasmic reticulum (ER) is a subcellular organelle where proteins are folded with the help of lumenal chaperones. Newly synthesized peptides enter the ER via the sec61 pore and are glycosylated. Correctly folded proteins are packaged into transport vesicles that shuttle them to the Golgi complex. Misfolded proteins are retained within the ER lumen in complex with molecular chaperones. Proteins that are terminally misfolded bind to BiP and are directed toward degradation through the proteasome in a process called ER-associated degradation (ERAD). Accumulation of misfolded proteins in the ER causes ER stress and activates a signaling pathway called the unfolded protein response (UPR). In certain severe situations, however, the protective mechanisms activated by the UPR are not sufficient to restore normal ER function and cells die by apoptosis.

Genes:
  127239394: preprotein translocase subunit SCY1, chloroplastic isoform X1 [K10956]
  127247600: uncharacterized protein LOC127247600 [K10956]
  127252677: protein transport protein Sec61 subunit beta-like [K09481]
  127260193: protein transport protein Sec61 subunit beta [K09481]
  127266693: protein transport protein Sec61 subunit beta [K09481]
  127263176: protein transport protein Sec61 subunit gamma-1 [K07342]
  127243027: uncharacterized protein LOC127243027 [K12275]
  127251778: dnaJ protein ERDJ2-like isoform X1 [K09540]
  127256511: dnaJ protein ERDJ2A-like [K09540]
  127259927: dnaJ protein ERDJ2A-like [K09540]
  127245043: dolichyl-diphosphooligosaccharide--protein glycosyltransferase subunit 1B [K12666]
  127246496: dolichyl-diphosphooligosaccharide--protein glycosyltransferase subunit 1A [K12666]
  127243012: dolichyl-diphosphooligosaccharide--protein glycosyltransferase subunit 2 [K12667]
  127240149: dolichyl-diphosphooligosaccharide--protein glycosyltransferase subunit DAD1 [K12668]
  127263042: dolichyl-diphosphooligosaccharide--protein glycosyltransferase subunit DAD1-like [K12668]
  127248883: dolichyl-diphosphooligosaccharide--protein glycosyltransferase 48 kDa subunit-like [K12670]
  127254140: dolichyl-diphosphooligosaccharide--protein glycosyltransferase 48 kDa subunit-like [K12670]
  127255603: dolichyl-diphosphooligosaccharide--protein glycosyltransferase subunit 4A-like [K00730]
  127265748: dolichyl-diphosphooligosaccharide--protein glycosyltransferase subunit 4A [K00730]
  127252804: dolichyl-diphosphooligosaccharide--protein glycosyltransferase subunit STT3B [K07151; EC 2.4.99.18]
  127266327: dolichyl-diphosphooligosaccharide--protein glycosyltransferase subunit STT3A [K07151; EC 2.4.99.18]
  127253460: probable dolichyl-diphosphooligosaccharide--protein glycosyltransferase subunit 3 [K19478]
  127254983: probable dolichyl-diphosphooligosaccharide--protein glycosyltransferase subunit 3B [K19478]
  127251880: uncharacterized protein LOC127251880 [K26501]
  127239552: uncharacterized protein LOC127239552 [K26502]
  127264535: uncharacterized protein LOC127264535 [K28202]
  127245424: mannosyl-oligosaccharide glucosidase GCS1-like isoform X1 [K01228; EC 3.2.1.106]
  127254479: heat shock 70 kDa protein 17 [K09486]
  127256224: luminal-binding protein 5 [K09490; EC 5.6.1.10]
  127259547: luminal-binding protein 5-like [K09490; EC 5.6.1.10]
  127258734: dnaJ protein ERDJ3B [K09517]
  127263969: dnaJ protein ERDJ3B-like [K09517]
  127266244: dnaJ protein P58IPK homolog isoform X1 [K09523]
